Organism: Solanum lycopersicum

Receptors in cell-cell communication lists:
K4BK20: listed by PlantPhoneDB; from orthologs
K4D9U7: listed by PlantPhoneDB; from orthologs

Ligand: K4C1P2